EMBL GEMs Bosea lupini LMG 26383 CCUG 61248 R 45681: Valine, leucine, and isoleucine metabolism
Organism: Bosea lupini LMG 26383 CCUG 61248 R 45681
15 reactions and 24 genes.
The model file names no subsystems; reactions are grouped by the subsystem or pathway that their identifiers have in BiGG, VMH, KEGG or MetaCyc, so a group may be only a fragment of its pathway.

- H+ + 2 Pyruvate => (S)-2-Acetolactate + CO2 in the cytosol. Acetolactate synthase (EC 2.2.1.6), encoded by WP_091833302.1 or WP_091834067.1 or (WP_091840581.1 and WP_091840591.1).
- (R)-2,3-Dihydroxy-3-methylbutanoate + Nicotinamide adenine dinucleotide phosphate <=> (S)-2-Acetolactate + H+ + Nicotinamide adenine dinucleotide phosphate - reduced in the cytosol. Ketol-acid reductoisomerase (2,3-dihydroxy-3-methylbutanoate) (EC 1.1.1.86), encoded by WP_091840607.1.
- (R)-2,3-Dihydroxy-3-methylbutanoate => 3-Methyl-2-oxobutanoate + H2O in the cytosol. Dihydroxy-acid dehydratase (2,3-dihydroxy-3-methylbutanoate) (EC 4.2.1.9), encoded by WP_091828573.1 or WP_091833103.1 or WP_091837424.1 or WP_091837601.1.
- 3-Methyl-2-oxobutanoate + Acetyl-CoA + H2O => 3-Carboxy-3-hydroxy-4-methylpentanoate + Coenzyme A + H+ in the cytosol. 2-isopropylmalate synthase (EC 2.3.3.13), encoded by WP_091830701.1 or WP_091840661.1 or WP_091841566.1.
- 2-Isopropylmaleate + H2O <=> 3-Carboxy-3-hydroxy-4-methylpentanoate in the cytosol. 2-isopropylmalate hydratase (EC 4.2.1.33), encoded by WP_091831545.1 or (WP_091831545.1 and WP_091831553.1).
- 2-Oxoglutarate + L-Valine <=> 3-Methyl-2-oxobutanoate + L-Glutamate in the cytosol. Valine transaminase (EC 2.6.1.6), encoded by WP_091831668.1 or WP_091839358.1.
- 2-Oxoglutarate + L-Isoleucine <=> (S)-3-Methyl-2-oxopentanoate + L-Glutamate in the cytosol. Isoleucine transaminase (EC 2.6.1.42), encoded by WP_091831668.1 or WP_091839358.1.
- 4-Methyl-2-oxopentanoate + L-Glutamate => 2-Oxoglutarate + L-Leucine in the cytosol. Leucine transaminase (irreversible) (EC 2.6.1.67), encoded by WP_091831668.1 or WP_091839358.1.
- 3-Carboxy-2-hydroxy-4-methylpentanoate + Nicotinamide adenine dinucleotide => 3-Carboxy-4-methyl-2-oxopentanoate + H+ + Nicotinamide adenine dinucleotide - reduced in the cytosol. 3-isopropylmalate dehydrogenase (EC 1.1.1.85), encoded by WP_091831445.1.
- 3-Carboxy-4-methyl-2-oxopentanoate + H+ => 4-Methyl-2-oxopentanoate + CO2 in the cytosol. 2-Oxo-4-methyl-3-carboxypentanoate decarboxylation (EC 1.1.1.85), spontaneous (no gene).
- 3-Carboxy-2-hydroxy-4-methylpentanoate <=> 2-Isopropylmaleate + H2O in the cytosol. 3-isopropylmalate dehydratase (EC 4.2.1.33), encoded by WP_091831545.1 or (WP_091831545.1 and WP_091831553.1).
- L-Threonine => 2-Oxobutanoate + Ammonium in the cytosol. L-threonine deaminase (EC 4.3.1.19), encoded by WP_091830124.1 or WP_091832044.1 or WP_091832843.1 or WP_091835625.1 or WP_091836988.1 or WP_091837934.1 or WP_091842079.1.
- 2-Oxobutanoate + H+ + Pyruvate => (S)-2-Aceto-2-hydroxybutanoate + CO2 in the cytosol. 2-aceto-2-hydroxybutanoate synthase (EC 2.2.1.6), encoded by WP_091834067.1 or (WP_091840581.1 and WP_091840591.1).
- (S)-2-Aceto-2-hydroxybutanoate + H+ + Nicotinamide adenine dinucleotide phosphate - reduced <=> (R)-2,3-Dihydroxy-3-methylpentanoate + Nicotinamide adenine dinucleotide phosphate in the cytosol. Ketol-acid reductoisomerase (2-Acetolactate) (EC 1.1.1.86), encoded by WP_091840607.1.
- (R)-2,3-Dihydroxy-3-methylpentanoate => (S)-3-Methyl-2-oxopentanoate + H2O in the cytosol. Dihydroxy-acid dehydratase (2,3-dihydroxy-3-methylpentanoate) (EC 4.2.1.9), encoded by WP_091828573.1 or WP_091833103.1 or WP_091837424.1 or WP_091837601.1.